Pyridoxal 5'-phosphate salvage in Jiangella mangrovi

Class: Cofactor metabolism. Proteins placed by automatic annotation (unreviewed entries).

Sub-pathway: pyridoxal 5'-phosphate from pyridoxine 5'-phosphate
Step 1 of 1: pyridoxal 5'-phosphate synthase (EC 1.4.3.5). Genes: pdxH (HD601_001081, A0A7W9LJX5)
  pyridoxine 5'-phosphate + O2 = pyridoxal 5'-phosphate + H2O2 [RHEA:15149]
  pyridoxamine 5'-phosphate + O2 + H2O = pyridoxal 5'-phosphate + H2O2 + NH4(+) [RHEA:15817]
